L-ascorbate biosynthesis in Micromonospora yangpuensis

Class: Cofactor biosynthesis. Proteins placed by automatic annotation (unreviewed entries).

Other members. Genes: GA0070617_4500 (A0A1C6V3D1)
